Cell wall organisation > cutin and suberin > cuticular lipid formation > alkane-forming pathway > CER1-CER3 alkane-forming complex > aldehyde decarbonylase component CER1
Oropetium thomaeum, MapMan bin assignment (PLAZA 5.0)

Identifier: 21.9.1.7.1.1
Parent bin: Cell wall organisation > cutin and suberin > cuticular lipid formation > alkane-forming pathway > CER1-CER3 alkane-forming complex

Genes assigned to this bin (4):
Ot_Chr1_g02791 Ot_Chr1_g04611 Ot_Chr1_gn30619 Ot_Chr6_g12091
